A KEGG organism pathway
Organism: Zerene cesonia (dogface butterfly) (Eukaryotes > Animals > Insects > Lepidoptera)
Derived from the reference map by orthology, which does not show that the pathway is active here.

Reactions
- Riboflavin => FMN. ATP + Riboflavin <=> ADP + FMN (R00549, EC 2.7.1.26). Catalysed by riboflavin kinase: Rfk (119828908).
- FMN => FAD. ATP + FMN <=> Diphosphate + FAD (R00161, EC 2.7.7.2). Catalysed by FAD synthetase: 119831391.
- FMN => Riboflavin. FMN + H2O <=> Riboflavin + Orthophosphate (R00548, EC 3.1.3.2). Catalysed by low molecular weight phosphotyrosine protein phosphatase: 119829697; lysosomal acid phosphatase: 119830234, 119835659.
- Riboflavin => Reduced riboflavin. Reduced riboflavin + NADP+ <=> Riboflavin + NADPH + H+ (R05707, EC 1.5.1.30). Catalysed by biliverdin reductase / flavin reductase: 119828598.
- FAD => FADH2. FAD + NADPH + H+ <=> FADH2 + NADP+ (R09520, EC 1.5.1.30). Catalysed by biliverdin reductase / flavin reductase: 119828598.

Name of this pathway: Riboflavin metabolism - Zerene cesonia (dogface butterfly)
KEGG pathway zce00740
Class: Metabolism > Metabolism of cofactors and vitamins
